Organism: Nitrosomonas aestuarii. Proteins placed by automatic annotation (unreviewed entries).

Other members. Genes: SAMN05216302_101369 (A0A1I4BWC0)

Pathway: trehalose biosynthesis (glycan biosynthesis) in Nitrosomonas aestuarii.
